Organism: Ornithinimicrobium humiphilum. Proteins placed by automatic annotation (unreviewed entries).

Member: pyridoxal 5'-phosphate synthase (glutamine hydrolyzing) (EC 4.3.3.6). Genes: pdxS (FB476_1615, A0A543KNT3)
  aldehydo-D-ribose 5-phosphate + D-glyceraldehyde 3-phosphate + L-glutamine = pyridoxal 5'-phosphate + L-glutamate + phosphate + 3 H2O + H(+) [RHEA:31507]
Member: pyridoxal 5'-phosphate synthase (glutamine hydrolyzing) (EC 4.3.3.6); glutaminase (EC 3.5.1.2). Genes: pdxT (FB476_1616, A0A543KNS0)
  aldehydo-D-ribose 5-phosphate + D-glyceraldehyde 3-phosphate + L-glutamine = pyridoxal 5'-phosphate + L-glutamate + phosphate + 3 H2O + H(+) [RHEA:31507]
  L-glutamine + H2O = L-glutamate + NH4(+) [RHEA:15889]

Pathway: pyridoxal 5'-phosphate biosynthesis (cofactor biosynthesis) in Ornithinimicrobium humiphilum.
